Pathway: Hedgehog signaling pathway - fly - Siniperca chuatsi (mandarin fish)
KEGG pathway schu04341
Organism: Siniperca chuatsi (mandarin fish) (Eukaryotes > Animals > Fishes > other Teleostei)
Derived from the reference map by orthology, which does not show that the pathway is active here.
Class: Environmental Information Processing > Signal transduction

Interactions and regulation (reference wiring, genes placed by orthology):
* ptch1 inhibits smo.
* smurf2/122873896 [SMURF] activates ptch1.
* stk36 inhibits sufu.
* grk5 group (grk5, grk4, grk5l, grk6) activates smo by phosphorylation.
* prkacaa group (prkacaa, prkacab, prkacba, prkacbb) activates smo by phosphorylation.
* csnk1a1 group (csnk1a1, csnk1g1, csnk1g2b, csnk1e, 122886645 [CSNK1G], 122868613 [CSNK1E]) activates smo by phosphorylation.

Genes:
* gsk3ba (122885418): glycogen synthase kinase-3 beta isoform X1 [K03083; EC 2.7.11.26]
* skp1 (122888513): S-phase kinase-associated protein 1 [K03094]
* 122866431: cullin 1 [K03347]
* fbxw11a (122880046): F-box and WD repeat domain-containing 11-A isoform X1 [K03362]
* rbx1 (122868958): E3 ubiquitin-protein ligase RBX1 [K03868; EC 2.3.2.32]
* cul3b (122878582): cullin-3b isoform X1 [K03869]
* 122886803: cullin-3-like isoform X1 [K03869]
* prkacaa (122868669): protein kinase, cAMP-dependent, catalytic, alpha, genome duplicate a isoform X1 [K04345; EC 2.7.11.11]
* prkacab (122873333): cAMP-dependent protein kinase catalytic subunit alpha [K04345; EC 2.7.11.11]
* prkacba (122877466): protein kinase, cAMP-dependent, catalytic, beta a isoform X1 [K04345; EC 2.7.11.11]
* prkacbb (122887397): protein kinase, cAMP-dependent, catalytic, beta b isoform X1 [K04345; EC 2.7.11.11]
* bmp4 (122861887): bone morphogenetic protein 4 [K04662]
* smurf2 (122869410): E3 ubiquitin-protein ligase SMURF2 [K04678; EC 2.3.2.26]
* 122873896: E3 ubiquitin-protein ligase SMURF2-like isoform X1 [K04678; EC 2.3.2.26]
* ptch1 (122876156): patched 1 [K06225]
* smo (122871448): smoothened homolog [K06226]
* stk36 (122888864): serine\/threonine-protein kinase 36 isoform X1 [K06228; EC 2.7.11.1]
* sufu (122883953): suppressor of fused [K06229]
* grk5 (122865623): G protein-coupled receptor kinase 5 isoform X1 [K08291; EC 2.7.11.16]
* grk4 (122873603): G protein-coupled receptor kinase 4 isoform X1 [K08291; EC 2.7.11.16]
* grk5l (122876622): G protein-coupled receptor kinase 5 [K08291; EC 2.7.11.16]
* grk6 (122888407): G protein-coupled receptor kinase 6 [K08291; EC 2.7.11.16]
* csnk1a1 (122879895): casein kinase I isoform X1 [K08957; EC 2.7.11.1]
* csnk1g1 (122874885): casein kinase I isoform X1 [K08958; EC 2.7.11.1]
* csnk1g2b (122877521): casein kinase I isoform X1 [K08958; EC 2.7.11.1]
* 122886645: casein kinase I-like isoform X1 [K08958; EC 2.7.11.1]
* csnk1e (122867676): casein kinase I isoform X1 [K08960; EC 2.7.11.1]
* 122868613: casein kinase I [K08960; EC 2.7.11.1]
* en2a (122866809): homeobox protein engrailed-2a [K09319]
* 122872363: homeobox protein engrailed-1-like isoform X1 [K09319]
* 122885858: homeobox protein engrailed-1-B-like isoform X1 [K09319]
* 122887042: homeobox protein engrailed-2b-like [K09319]
* spopla (122886116): speckle-type POZ protein-like A [K10523]
* hhat (122884540): protein-cysteine N-palmitoyltransferase HHAT [K24678; EC 2.3.1.-]
* disp1 (122863658): protein dispatched 1 [K24680]
